RNA processing > organelle machinery > ribonuclease activities > exoribonuclease (RNase R)
Pisum sativum, MapMan bin assignment (PLAZA 5.0)

Identifier: 16.11.1.2
Parent bin: RNA processing > organelle machinery > ribonuclease activities

Genes assigned to this bin (3):
- Psat5g035720
- Psat6g176160
- Psat7g235360
